Organism: Sulfurihydrogenibium yellowstonense SS-5. Proteins placed by automatic annotation (unreviewed entries).

Sub-pathway: thiamine phosphate from 4-amino-2-methyl-5-diphosphomethylpyrimidine and 4-methyl-5-(2-phosphoethyl)-thiazole
Step 1 of 1: thiamine phosphate synthase (EC 2.5.1.3). Genes: thiE (SULYE_1428, C4FLH4)
  2-(2-carboxy-4-methylthiazol-5-yl)ethyl phosphate + 4-amino-2-methyl-5-(diphosphooxymethyl)pyrimidine + 2 H(+) = thiamine phosphate + CO2 + diphosphate [RHEA:47848]
  4-methyl-5-(2-phosphooxyethyl)-thiazole + 4-amino-2-methyl-5-(diphosphooxymethyl)pyrimidine + H(+) = thiamine phosphate + diphosphate [RHEA:22328]
  2-[(2R,5Z)-2-carboxy-4-methylthiazol-5(2H)-ylidene]ethyl phosphate + 4-amino-2-methyl-5-(diphosphooxymethyl)pyrimidine + 2 H(+) = thiamine phosphate + CO2 + diphosphate [RHEA:47844]

Not placed at a step:
Member: phosphomethylpyrimidine synthase (EC 4.1.99.17). Genes: thiC (SULYE_0123, C4FHU5)
  5-amino-1-(5-phospho-beta-D-ribosyl)imidazole + S-adenosyl-L-methionine = 4-amino-2-methyl-5-(phosphooxymethyl)pyrimidine + CO + 5'-deoxyadenosine + formate + L-methionine + 3 H(+) [RHEA:24840]
Member: thiazole synthase (EC 2.8.1.10). Genes: thiG (SULYE_0565, C4FJ24)
  [ThiS sulfur-carrier protein]-C-terminal-Gly-aminoethanethioate + 2-iminoacetate + 1-deoxy-D-xylulose 5-phosphate = [ThiS sulfur-carrier protein]-C-terminal Gly-Gly + 2-[(2R,5Z)-2-carboxy-4-methylthiazol-5(2H)-ylidene]ethyl phosphate + 2 H2O + H(+) [RHEA:26297]
Other members. Genes: thiO (SULYE_0520, C4FIY0)

Pathway: thiamine diphosphate biosynthesis (cofactor biosynthesis) in Sulfurihydrogenibium yellowstonense SS-5.
